One subsystem of EMBL GEMs Aestuariimicrobium kwangyangense DSM 21549, a genome-scale metabolic model of Aestuariimicrobium kwangyangense DSM 21549: 8 reactions and 5 genes.
The model file names no subsystems; reactions are grouped by the subsystem or pathway that their identifiers have in BiGG, VMH, KEGG or MetaCyc, so a group may be only a fragment of its pathway.

1. 4 hydroxyphenylacetate 3 monooxygenase FADH2, EC 1.14.14.9
   FADH2 + O2 + 4-Hydroxyphenylacetate → FAD + H2O + 3-4-Dihydroxyphenylacetate  (cytosol)
   Genes: WP_022908930.1

2. 3 4 dihydroxyphenylacetate 2 3 dioxygenase, EC 1.13.11.15
   O2 + 3-4-Dihydroxyphenylacetate → H+ + 2-Hydroxy-5-carboxymethylmuconate-Semialdehyde  (cytosol)

3. 4 carboxy 2 hydroxymuconate 6 semialdehyde dehydrogenase, EC 1.2.1.60
   H2O + NAD+ + 2-Hydroxy-5-carboxymethylmuconate-Semialdehyde → 2 H+ + NADH + 5-Carboxymethyl-2-hydroxymuconate  (cytosol)

4. 5 carboxymethyl 2 hydroxymuconate delta isomerase, EC 5.3.3.10
   5-Carboxymethyl-2-hydroxymuconate → 5-Carboxy-2-oxohept-3-enedioate  (cytosol)

5. 5 carboxy 2 oxohept 3 enedioate decarboxylation
   H+ + 5-Carboxy-2-oxohept-3-enedioate → CO2 + 2-Hydroxyhepta-2-4-dienedioate  (cytosol)
   Genes: WP_022909054.1 or WP_022909975.1

6. 2hh24dd hydratase
   H2O + 2-Hydroxyhepta-2-4-dienedioate → 4-Hydroxy-2-ketopimelate  (cytosol)

7. 4h2kpi Lyase, EC 4.1.2.52
   4-Hydroxy-2-ketopimelate → Pyruvate + Succinic semialdehyde  (cytosol)
   Genes: WP_022910821.1

8. 4 hydroxyphenylacetate 3 monooxygenase nadh, EC 1.14.14.9
   H+ + NADH + O2 + 4-Hydroxyphenylacetate → H2O + NAD+ + 3-4-Dihydroxyphenylacetate  (cytosol)
   Genes: WP_022908930.1 or WP_022908933.1

Subsystem: 4 hydroxyphenylacetate catabolism